L-leucine biosynthesis in Golovinomyces cichoracearum

Class: Amino-acid biosynthesis. Proteins placed by automatic annotation (unreviewed entries).

Sub-pathway: L-leucine from 3-methyl-2-oxobutanoate
Step 2 of 4: 3-isopropylmalate dehydratase (EC 4.2.1.33). Genes: GcM3_058019 (A0A420IX76)
  (2R,3S)-3-isopropylmalate = (2S)-2-isopropylmalate [RHEA:32287]
Step 3 of 4: 3-isopropylmalate dehydrogenase (EC 1.1.1.85). Genes: GcM3_009025 (A0A420JA83)
  (2R,3S)-3-isopropylmalate + NAD(+) = 4-methyl-2-oxopentanoate + CO2 + NADH [RHEA:32271]
